Organism: Triticum aestivum
Source: MapMan bin assignment (PLAZA 5.0)

Genes assigned to this bin (3):
- LOC123140662 (BAHD acyltransferase DCR)
- LOC123182668 (BAHD acyltransferase DCR)
- LOC123063524 (BAHD acyltransferase DCR)

MapMan bin: Cell wall organisation > cutin and suberin > cutin polyester biosynthesis > cutin synthase (DCR)
Identifier: 21.9.5.3
Parent bin: Cell wall organisation > cutin and suberin > cutin polyester biosynthesis
